sema4a
Organism: Xenopus tropicalis

Receptors in cell-cell communication lists:
- nrp1: listed by ConnectomeDB2025; inferred from the human pair; PMID 23913274
- plxnb1: listed by ConnectomeDB2025; inferred from the human pair; PMID 20043131, 29981480, 31236543
- plxnb2: listed by ConnectomeDB2025; inferred from the human pair; PMID 20043131, 22442441, 29981480
- plxnb3: listed by ConnectomeDB2025; inferred from the human pair; PMID 20043131
- plxnd1: listed by ConnectomeDB2025; inferred from the human pair; PMID 17318185, 22442441
- timd4: listed by ConnectomeDB2025; inferred from the human pair; PMID 12374982
- vcam1: listed by ConnectomeDB2025; inferred from the human pair; PMID 29467366